Organism: Durio zibethinus
Source: MapMan bin assignment (PLAZA 5.0)

Genes assigned to this bin (4):
Duzib114G0988, Duzib160G0145, Duzib268G1253, Duzib114G0138

MapMan bin: Photosynthesis > photophosphorylation > chlororespiration > NADH dehydrogenase-like (NDH) complex > assembly and maintenance > Cpn60 chaperonin heterodimer > subunit beta
Identifier: 1.1.8.1.6.2.2
Parent bin: Photosynthesis > photophosphorylation > chlororespiration > NADH dehydrogenase-like (NDH) complex > assembly and maintenance > Cpn60 chaperonin heterodimer
